AGORA2 Corynebacterium pseudodiphtheriticum ERR2221235: Tyrosine metabolism
Organism: Corynebacterium pseudodiphtheriticum ERR2221235
7 reactions and 9 genes.

1. 4 carboxy 2 hydroxymuconate 6 semialdehyde dehydrogenase, EC 1.1.1.312
   5-Carboxymethyl-2-hydroxymuconate semialdehyde + H2O + NAD+ → 5-Carboxymethyl-2-hydroxymuconate + 2 H+ + NADH  (cytosol)
   Genes: ERR2221235.contigs.RAST.CDS.1063

2. 5 carboxymethyl 2 hydroxymuconate delta isomerase, EC 5.3.3.10
   5-Carboxymethyl-2-hydroxymuconate ⇌ 5-Carboxy-2-oxohept-3-enedioate  (cytosol)
   Genes: ERR2221235.contigs.RAST.CDS.1061

3. Arogenate dehydrogenase (NAD+), EC 1.3.1.43
   L-Arogenate + NAD+ ⇌ CO2 + NADH + L-tyrosine  (cytosol)
   Genes: ERR2221235.contigs.RAST.CDS.1164

4. Arogenate dehydrogenase (NADP+), EC 1.3.1.78
   L-Arogenate + NADP+ ⇌ CO2 + NADPH + L-tyrosine  (cytosol)
   Genes: ERR2221235.contigs.RAST.CDS.1164

5. Tyrosine Transaminase, EC 2.6.1.1, 2.6.1.5, 2.6.1.57, 2.6.1.9
   2-Oxoglutarate + L-tyrosine ⇌ 3-(4-hydroxyphenyl)pyruvate + L-glutamate  (cytosol)
   Genes: ERR2221235.contigs.RAST.CDS.117 or ((ERR2221235.contigs.RAST.CDS.1114 or ERR2221235.contigs.RAST.CDS.787) and ERR2221235.contigs.RAST.CDS.853)

6. 2-oxo-hept-3-ene-1,7-dioate hydratase, EC 4.2.1.-
   2-Oxohept-3-ene-1,7-dioate + H2O → 2,4-Dihydroxyhept-2-enedioate  (cytosol)
   Genes: ERR2221235.contigs.RAST.CDS.1065

7. 2,4-dihydroxyhept-2-ene-1,7-dioic acid aldolase, EC 4.1.2.52
   2,4-Dihydroxyhept-2-enedioate → Pyruvate + Succinic semialdehyde  (cytosol)
   Genes: ERR2221235.contigs.RAST.CDS.1066